NAD biosynthesis in Peteryoungia desertarenae ADMK78

Genome GCF_005860795.2 (Alphaproteobacteria); 7 of 9 orthologous groups present.

- NadB, Aspartate oxidase (COG0029; EC 1.4.3.16): FE840_RS10625 (WP_138288097.1, 530 aa)
- NadA, Quinolinate synthase (COG0379; EC 2.5.1.72): FE840_RS10620 (WP_138288099.1, 358 aa)
- NadC, Nicotinate-nucleotide pyrophosphorylase (COG0157; EC 2.4.2.19): FE840_RS10630 (WP_138288095.1, 301 aa)
- PncB, Nicotinate phosphoribosyltransferase (COG1488; EC 6.3.4.21): FE840_RS05180 (WP_138285881.1, 466 aa), FE840_RS05600 (WP_138285807.1, 434 aa)
- NadD, Nicotinate mononucleotide adenylyltransferase (COG1057; EC 2.7.7.18): FE840_RS03885 (WP_246318883.1, 188 aa)
- NadE, NAD+ synthase (COG0171; EC 6.3.1.5): FE840_RS14890 (WP_138286277.1, 559 aa)
- PncC, Nicotinamide mononucleotide deamidase (COG1546; EC 3.5.1.42): FE840_RS13150 (WP_138288683.1, 168 aa)
Not found in this genome: NadR (COG1056), NadR3 (COG3172)
